# Coenzyme metabolism > chlorophyll metabolism > chlorophyll biosynthesis > protochlorophyllide oxidoreductase (POR) activities > light-dependent POR

Organism: Calamus simplicifolius
Source: MapMan bin assignment (PLAZA 5.0)

Genes assigned to this bin (1):
- CALSI_Maker00029996

Identifier: 7.13.1.4.1
Parent bin: Coenzyme metabolism > chlorophyll metabolism > chlorophyll biosynthesis > protochlorophyllide oxidoreductase (POR) activities
